Organism: Xanthomonas hortorum pv. vitians. Proteins placed by automatic annotation (unreviewed entries).

Sub-pathway: CMP-3-deoxy-D-manno-octulosonate from 3-deoxy-D-manno-octulosonate and CTP
Step 1 of 1: 3-deoxy-manno-octulosonate cytidylyltransferase (EC 2.7.7.38). Genes: kdsB (CFBP498_30830, A0A6V7E3H0)
  3-deoxy-alpha-D-manno-oct-2-ulosonate + CTP = CMP-3-deoxy-beta-D-manno-octulosonate + diphosphate [RHEA:23448]

Pathway: CMP-3-deoxy-D-manno-octulosonate biosynthesis (nucleotide-sugar biosynthesis) in Xanthomonas hortorum pv. vitians.
